A KEGG organism pathway
Organism: Aliarcobacter faecis (Prokaryotes > Bacteria > Campylobacterota > Aliarcobacter)
Genes are placed on KEGG's reference pathway by orthology. The organism may not use every step.

[Reactions]
- 2-Aminomuconate semialdehyde => 2-Aminomuconate. 2-Aminomuconate semialdehyde + NAD+ + H2O <=> 2-Aminomuconate + H+ + NADH (R03889, EC 1.2.1.32). Catalysed by aminomuconate-semialdehyde/2-hydroxymuconate-6-semialdehyde dehydrogenase: dmpC (AFAEC_1847).
- 3-Hydroxyanthranilate => Cinnavalininate. 2 3-Hydroxyanthranilate + 4 Oxygen <=> Cinnavalininate + 2 Superoxide + 2 Hydrogen peroxide + 2 H+ (R02670, EC 1.11.1.6). Catalysed by catalase: katA (AFAEC_0723).
- 2-Oxoadipate => Glutaryl-CoA. 2-Oxoadipate + CoA + NAD+ <=> Glutaryl-CoA + CO2 + NADH + H+ (R01933, EC 1.2.1.-). Catalysed by dihydrolipoyl dehydrogenase: lpdA (AFAEC_0827).

Name of this pathway: Tryptophan metabolism - Aliarcobacter faecis
KEGG pathway afc00380
Class: Metabolism > Amino acid metabolism
